A KEGG organism pathway
Organism: Pseudomonas brassicacearum subsp. brassicacearum NFM421 (Prokaryotes > Bacteria > other Gammaproteobacteria > Pseudomonas)
Derived from the reference map by orthology, which does not show that the pathway is active here.

Reaction sequence 1:
1. D-Glucose 1-phosphate => dTDP-glucose. dTTP + D-Glucose 1-phosphate <=> Diphosphate + dTDP-glucose (R02328, EC 2.7.7.24). Catalysed by glucose-1-phosphate thymidylyltransferase: PSEBR_a306.
2. dTDP-glucose => dTDP-4-oxo-6-deoxy-D-glucose. dTDP-glucose <=> dTDP-4-oxo-6-deoxy-D-glucose + H2O (R06513, EC 4.2.1.46). Catalysed by dTDP-glucose 4,6-dehydratase: PSEBR_a307.
3. dTDP-4-oxo-6-deoxy-D-glucose <=> dTDP-4-dehydro-beta-L-rhamnose (R06514, EC 5.1.3.13). Catalysed by dTDP-4-dehydrorhamnose 3,5-epimerase: PSEBR_a305.
4. dTDP-4-dehydro-beta-L-rhamnose => dTDP-L-rhamnose. dTDP-L-rhamnose + NADP+ <=> dTDP-4-dehydro-beta-L-rhamnose + NADPH + H+ (R02777, EC 1.1.1.133). Catalysed by dTDP-4-dehydrorhamnose reductase: PSEBR_a304, PSEBR_a5052.

Further reactions:
D-Glucose 1-phosphate <=> D-Glucose 6-phosphate (R08639, EC 5.4.2.2). Catalysed by phosphoglucomutase: PSEBR_a3020; phosphomannomutase / phosphoglucomutase: PSEBR_a5523.
1D-myo-Inositol 3-phosphate => myo-Inositol. 1D-myo-Inositol 3-phosphate + H2O <=> myo-Inositol + Orthophosphate (R01187, EC 3.1.3.25). Catalysed by myo-inositol-1(or 4)-monophosphatase: PSEBR_a921.
myo-Inositol => 2,4,6/3,5-Pentahydroxycyclohexanone. myo-Inositol + NAD+ <=> 2,4,6/3,5-Pentahydroxycyclohexanone + NADH + H+ (R01183, EC 1.1.1.18). Catalysed by myo-inositol 2-dehydrogenase / D-chiro-inositol 1-dehydrogenase: PSEBR_a2231, PSEBR_a3350.
D-Glucose => D-Glucose 6-phosphate. ATP + D-Glucose <=> ADP + D-Glucose 6-phosphate (R00299, EC 2.7.1.2). Catalysed by glucokinase: PSEBR_a1209.

This pathway is Streptomycin biosynthesis - Pseudomonas brassicacearum subsp. brassicacearum NFM421.
KEGG pathway pba00521
Class: Metabolism > Biosynthesis of other secondary metabolites

Modules complete in this genome:
dTDP-L-Rha biosynthesis, Glc-1P => dTDP-L-Rha (M00793)
